S-adenosylmethioninamine biosynthesis in Oreochromis aureus

Class: Amine and polyamine biosynthesis. Proteins placed by automatic annotation (unreviewed entries).

Sub-pathway: S-adenosylmethioninamine from S-adenosyl-L-methionine
Step 1 of 1: adenosylmethionine decarboxylase (EC 4.1.1.50). Genes: AMD1 (A0A668T6U9)
  S-adenosyl-L-methionine + H(+) = S-adenosyl 3-(methylsulfanyl)propylamine + CO2 [RHEA:15981]
